A KEGG organism pathway
Organism: Erythrobacter neustonensis (Prokaryotes > Bacteria > Alphaproteobacteria > Erythrobacter)
Genes are placed on KEGG's reference pathway by orthology. The organism may not use every step.

Interactions and regulation (reference wiring, genes placed by orthology):
- A9D12_03875 [MMAB] activates Cob(II)alamin by binding.
- Cobamide coenzyme activates A9D12_10925 [MUT].

Genes:
- A9D12_03875: ATP:cob(I)alamin adenosyltransferase [K00798; EC 2.5.1.17]
- A9D12_10925: methylmalonyl-CoA mutase [K01847; EC 5.4.99.2]
- A9D12_07300: 5-methyltetrahydrofolate--homocysteine methyltransferase [K00548; EC 2.1.1.13]
- A9D12_07305: methionine synthase [K00548; EC 2.1.1.13]

Name of this pathway: Cobalamin transport and metabolism - Erythrobacter neustonensis
KEGG pathway pns04980
Class: Organismal Systems > Digestive system
